Organism: Brassica rapa FPsc
Source: Brapa_FPscCyc table of 20180702 (computationally predicted pathway/genome database)

Reactions in order:
1. (+)-7-epi-jasmonoyl-L-isoleucine + NADPH + dioxygen + H+ => (+)-7-epi-12-hydroxyjasmonoyl-L-isoleucine + NADP+ + H2O (EC 1.14.13)
   enzyme: jasmonoyl-L-amino acid 12-hydroxylase, encoded by Brara.B03850, Brara.E03632, Brara.F01665, Brara.F02150, Brara.F02230, Brara.G01702, Brara.G01703, Brara.I00741, Brara.I03896
2. (+)-7-epi-12-hydroxyjasmonoyl-L-isoleucine + a reduced [NADPH-hemoprotein reductase] + dioxygen => (+)-7-epi-12-oxojasmonoyl-L-isoleucine + an oxidized [NADPH-hemoprotein reductase] + 2 H2O
   no enzyme is linked to this step in the database
3. (+)-7-epi-12-oxojasmonoyl-L-isoleucine + a reduced [NADPH-hemoprotein reductase] + dioxygen => (+)-7-epi-12-hydroxy-12-oxojasmonoyl-L-isoleucine + H2O + an oxidized [NADPH-hemoprotein reductase] + H+
   no enzyme is linked to this step in the database
4. (+)-7-epi-12-hydroxyjasmonoyl-L-isoleucine + H2O => cis-tuberonic acid + L-isoleucine (EC 3.5.1.127)
   no enzyme is linked to this step in the database
   follows step 1
5. UDP-α-D-glucose + cis-tuberonic acid => cis-tuberonic acid glucoside + UDP + H+ (EC 2.4.1.-)
   no enzyme is linked to this step in the database
6. tuberonic acid + 3'-phosphoadenylyl-sulfate => adenosine 3',5'-bisphosphate + a 12-hydroxyjasmonate sulfate + H+ (EC 2.8.2)
   enzyme: 12-hydroxyjasmonate sulfotransferase, encoded by Brara.B00229, Brara.C00276, Brara.J02477
   follows step 4

Genes (12): Brara.B03850, Brara.E03632, Brara.F01665, Brara.F02150, Brara.F02230, Brara.G01702, Brara.G01703, Brara.I00741, Brara.I03896, Brara.B00229, Brara.C00276, Brara.J02477

Pathway name: jasmonoyl-L-isoleucine inactivation

Identifier: PWY-7859
Pathway class: Metabolite Inactivation
Linked pathways: (+)-7-epi-jasmonoyl-L-isoleucine -> jasmonoyl-amino acid conjugates biosynthesis I
Expected taxonomic range: Viridiplantae
Expected taxonomic range: Viridiplantae
References: PMID 27459369, 17995915, 21576464, 25210037, 24467969, 12637544

Summary (from the reference record of this pathway):
Jasmonates, including the conjugate jasmonoyl-L-isoleucine (JA-ILe), are an important class of compounds, related to jasmonic acid, found in many, if not all, plant species. These compounds may participate in a number of biological processes including resistance to herbivores and some pathogens, senescence, reproductive development, and protection against ozone [PMID 16807821, 17513307, 19025383]. The hormonal action of jasmonate is controlled by the precise balance between its biosynthesis and inactivation. One of the main inactivation pathways is the oxidation of jasmonoyl-L-isoleucine at the C-12 position. Three successive oxidation steps, catalyzed by cytochromes P450 CYP94B3 and CYP94C1, can convert the compound to (+)-7-epi-12-hydroxyjasmonoyl-L-isoleucine (12-OHJA), (+)-7-epi-12-oxojasmonoyl-L-isoleucine and (+)-7-epi-12-hydroxy-12-oxojasmonoyl-L-isoleucine [PMID 22215670, 26164240]. The biological role of 12-OHJA is ambiguous. It has been shown to induce tuber formation in potatoes. It appears not to effect root growth and germination in tomato [PMID 17995915], although it does prompt distinct sets of transcriptional changes in that plant [PMID 17995915]. 12OH-JA-Ile is less effective than JA-Ile in promoting COI1-JAZ interaction, although it still maintains some activity as a receptor ligand [PMID 21576464]. 12COOH-JA-Ile, on the other hand, is completely inactive in promoting COI1-JAZ interaction [PMID 25210037]. A branching point exists at the level of (+)-7-epi-12-hydroxyjasmonoyl-L-isoleucine due to the action of hydrolases encoded by the ILL4 and ILL6 genes, which liberate the isoleucyl group, generating cis-tuberonic acid, which so far appears to be inactive. cis-tuberonic acid is known to be sulfated into a 12-hydroxyjasmonate sulfate (12-OHJA) [PMID 17995915] and glucosylated into cis-tuberonic acid glucoside [PMID 24467969]. No biological activity has been attributed to the sulfated 12-OHJA derivative. Unlike methyl JA, a 12-hydroxyjasmonate sulfate does not inhibit germination or root elongation in tomato seedlings [PMID 17995915]. Its fate is also not clear, but it is not likely to be a hydrolyzable storage form of hydroxyjasmonate because the Arabidopsis genome is not predicted to encode sulfatases [PMID 12637544].
